A KEGG organism pathway
Organism: Streptococcus lactarius (Prokaryotes > Bacteria > Bacilli > Streptococcus)
Genes are placed on KEGG's reference pathway by orthology. The organism may not use every step.

[Reaction sequence 1]
1) Tetrahydrofolate <=> 5,10-Methylenetetrahydrofolate. 5,10-Methylenetetrahydrofolate + Glycine + H2O <=> Tetrahydrofolate + L-Serine (R00945, EC 2.1.2.1). Catalysed by glycine hydroxymethyltransferase: J4854_01885, J4854_05790.
2) 5,10-Methylenetetrahydrofolate <=> 5,10-Methenyltetrahydrofolate. 5,10-Methylenetetrahydrofolate + NADP+ <=> 5,10-Methenyltetrahydrofolate + NADPH (R01220, EC 1.5.1.5). Catalysed by methylenetetrahydrofolate dehydrogenase (NADP+) / methenyltetrahydrofolate cyclohydrolase: J4854_03150.
3) 5,10-Methenyltetrahydrofolate <=> 10-Formyltetrahydrofolate. 5,10-Methenyltetrahydrofolate + H2O <=> 10-Formyltetrahydrofolate + H+ (R01655, EC 3.5.4.9). Catalysed by methylenetetrahydrofolate dehydrogenase (NADP+) / methenyltetrahydrofolate cyclohydrolase: J4854_03150.
4) 10-Formyltetrahydrofolate <=> Tetrahydrofolate. Tetrahydrofolate + Formate + ATP <=> ADP + Orthophosphate + 10-Formyltetrahydrofolate (R00943, EC 6.3.4.3). Catalysed by formate--tetrahydrofolate ligase: J4854_05645.

[Further reactions]
* L-Methionine => S-Adenosyl-L-methionine. Orthophosphate + Diphosphate + S-Adenosyl-L-methionine <=> ATP + L-Methionine + H2O (R00177, EC 2.5.1.6). Catalysed by S-adenosylmethionine synthetase: metK (J4854_04680).
* 5,10-Methylenetetrahydrofolate <=> Dihydrofolate. dUMP + 5,10-Methylenetetrahydrofolate <=> Dihydrofolate + dTMP (R02101, EC 2.1.1.45). Catalysed by thymidylate synthase: J4854_06095.
* Dihydrofolate <=> Tetrahydrofolate. Tetrahydrofolate + NAD+ <=> Dihydrofolate + NADH + H+ (R00936, EC 1.5.1.3). Catalysed by dihydrofolate reductase: J4854_06085.
* Dihydrofolate <=> Tetrahydrofolate. Tetrahydrofolate + NADP+ <=> Dihydrofolate + NADPH + H+ (R00939, EC 1.5.1.3). Catalysed by dihydrofolate reductase: J4854_06085.
* 5,10-Methylenetetrahydrofolate => 5-Methyltetrahydrofolate. 5-Methyltetrahydrofolate + NAD+ <=> 5,10-Methylenetetrahydrofolate + NADH + H+ (R07168, EC 1.5.1.54). Catalysed by methylenetetrahydrofolate reductase (NADH): metF (J4854_08755).
* Folinic acid => 5,10-Methenyltetrahydrofolate. ATP + Folinic acid + H+ <=> ADP + Orthophosphate + 5,10-Methenyltetrahydrofolate (R02301, EC 6.3.3.2). Catalysed by 5-formyltetrahydrofolate cyclo-ligase: J4854_09615.
* 5,10-Methenyltetrahydrofolate => Tetrahydrofolate. 5'-Phosphoribosylglycinamide + 5,10-Methenyltetrahydrofolate + H2O <=> 5'-Phosphoribosyl-N-formylglycinamide + Tetrahydrofolate (R04326, EC 2.1.2.2). Catalysed by phosphoribosylglycinamide formyltransferase 1: purN (J4854_00310).
* 10-Formyltetrahydrofolate <=> Tetrahydrofolate. 10-Formyltetrahydrofolate + 5'-Phosphoribosylglycinamide <=> Tetrahydrofolate + 5'-Phosphoribosyl-N-formylglycinamide (R04325, EC 2.1.2.2). Catalysed by phosphoribosylglycinamide formyltransferase 1: purN.
* 10-Formyltetrahydrofolate <=> Tetrahydrofolate. 10-Formyltetrahydrofolate + 1-(5'-Phosphoribosyl)-5-amino-4-imidazolecarboxamide <=> Tetrahydrofolate + 1-(5'-Phosphoribosyl)-5-formamido-4-imidazolecarboxamide (R04560, EC 2.1.2.3). Catalysed by phosphoribosylaminoimidazolecarboxamide formyltransferase / IMP cyclohydrolase: purH (J4854_00320).
* Folate => Tetrahydrofolate. Tetrahydrofolate + 2 NAD+ <=> Folate + 2 NADH + 2 H+ (R00937, EC 1.5.1.3). Catalysed by dihydrofolate reductase: J4854_06085.
* Folate => Tetrahydrofolate. Tetrahydrofolate + 2 NADP+ <=> Folate + 2 NADPH + 2 H+ (R00940, EC 1.5.1.3). Catalysed by dihydrofolate reductase: J4854_06085.
* Folate <=> Dihydrofolate. Dihydrofolate + NAD+ <=> Folate + NADH + H+ (R02235, EC 1.5.1.3). Catalysed by dihydrofolate reductase: J4854_06085.
* Folate <=> Dihydrofolate. Dihydrofolate + NADP+ <=> Folate + NADPH + H+ (R02236, EC 1.5.1.3). Catalysed by dihydrofolate reductase: J4854_06085.

This pathway is One carbon pool by folate - Streptococcus lactarius.
KEGG pathway slat00670
Class: Metabolism > Metabolism of cofactors and vitamins

[Modules complete in this genome]
* C1-unit interconversion, prokaryotes (M00140)
